Organism: Cocleimonas flava. Proteins placed by automatic annotation (unreviewed entries).

Member: long-chain-acyl-CoA dehydrogenase (EC 1.3.8.8); medium-chain acyl-CoA dehydrogenase (EC 1.3.8.7). Genes: EV695_0102 (A0A4R1F6Q2), EV695_0164 (A0A4R1FC37)
  a long-chain 2,3-saturated fatty acyl-CoA + oxidized [electron-transfer flavoprotein] + H(+) = a long-chain (2E)-enoyl-CoA + reduced [electron-transfer flavoprotein] [RHEA:17721]
  a medium-chain 2,3-saturated fatty acyl-CoA + oxidized [electron-transfer flavoprotein] + H(+) = a medium-chain (2E)-enoyl-CoA + reduced [electron-transfer flavoprotein] [RHEA:14477]
Member: acetyl-CoA C-acyltransferase (EC 2.3.1.16). Genes: fadA (EV695_0733, A0A4R1F4U8)
  an acyl-CoA + acetyl-CoA = a 3-oxoacyl-CoA + CoA [RHEA:21564]
Member: 3-hydroxyacyl-CoA dehydrogenase (EC 1.1.1.35). Genes: EV695_0104 (A0A4R1F6R8), EV695_0165 (A0A4R1F6U6), EV695_0734 (A0A4R1F854), EV695_2015 (A0A4V2P8Y3)
  a (3S)-3-hydroxyacyl-CoA + NAD(+) = a 3-oxoacyl-CoA + NADH + H(+) [RHEA:22432]

Pathway: fatty acid beta-oxidation (lipid metabolism) in Cocleimonas flava.
